A KEGG organism pathway
Organism: Latilactobacillus graminis (Prokaryotes > Bacteria > Bacilli > Latilactobacillus)
The steps and any description are KEGG's general ones. This genome's genes are matched to them by orthology.

Reactions:
- (S)-1-Pyrroline-5-carboxylate <=> L-Proline. L-Proline + NADP+ <=> (S)-1-Pyrroline-5-carboxylate + NADPH + H+ (R01251, EC 1.5.1.2). Catalysed by pyrroline-5-carboxylate reductase: proC (LG542_02085).
- (S)-1-Pyrroline-5-carboxylate <=> L-Proline. L-Proline + NAD+ <=> (S)-1-Pyrroline-5-carboxylate + NADH + H+ (R01248, EC 1.5.1.2). Catalysed by pyrroline-5-carboxylate reductase: proC.
- L-1-Pyrroline-3-hydroxy-5-carboxylate => Hydroxyproline. Hydroxyproline + NAD+ <=> L-1-Pyrroline-3-hydroxy-5-carboxylate + NADH + H+ (R03291, EC 1.5.1.2). Catalysed by pyrroline-5-carboxylate reductase: proC.
- L-1-Pyrroline-3-hydroxy-5-carboxylate => Hydroxyproline. Hydroxyproline + NADP+ <=> L-1-Pyrroline-3-hydroxy-5-carboxylate + NADPH + H+ (R03293, EC 1.5.1.2). Catalysed by pyrroline-5-carboxylate reductase: proC.
- Peptide => L-Proline. Peptide + H2O <=> L-Proline + Peptide (R00135, EC 3.4.11.5). Catalysed by proline iminopeptidase: LG542_08615.

Name of this pathway: Arginine and proline metabolism - Latilactobacillus graminis
KEGG pathway lgm00330
Class: Metabolism > Amino acid metabolism
